Formaldehyde degradation in Paraburkholderia antibiotica

Class: One-carbon metabolism. Proteins placed by automatic annotation (unreviewed entries).

Sub-pathway: formate from formaldehyde (H(4)MPT route)
Step 3 of 5: methenyltetrahydromethanopterin cyclohydrolase (EC 3.5.4.27). Genes: mch (HHL14_06335, A0A7X9X2Y9)
  5,10-methenyl-5,6,7,8-tetrahydromethanopterin + H2O = N(5)-formyl-5,6,7,8-tetrahydromethanopterin + H(+) [RHEA:19053]
Step 4 of 5: formylmethanofuran--tetrahydromethanopterin N-formyltransferase (EC 2.3.1.101). Genes: fhcD (HHL14_06525, A0A7X9X2Z7)
  N-formylmethanofuran + 5,6,7,8-tetrahydromethanopterin + H(+) = N(5)-formyl-5,6,7,8-tetrahydromethanopterin + methanofuran [RHEA:18061]
